Organism: Triticum dicoccoides
Source: MapMan bin assignment (PLAZA 5.0)

Methylesterase (59):
- LOC119318187 (pectinesterase-like)
- TRIDC3AG074840
- TRIDC5AG064660
- LOC119326254 (probable pectinesterase/pectinesterase inhibitor 32)
- TRIDC1BG033300
- TRIDC1AG027630
- TRIDC7AG044920
- TRIDC2BG084600
- LOC119335508 (pectinesterase-like)
- TRIDC2BG047280
- TRIDC3AG024130
- LOC119288786 (pectinesterase-like)
- TRIDC4AG003820-39020
- LOC119362450 (pectinesterase-like)
- LOC119300003 (putative pectinesterase 63)
- LOC119367217 (probable pectinesterase/pectinesterase inhibitor 21)
- LOC119271598 (putative pectinesterase 11)
- LOC119359582 (pectinesterase-like)
- LOC119307351 (pectinesterase-like)
- TRIDC4AG039490
- TRIDC2AG013070
- TRIDC1AG050510
- TRIDC2BG079560
- LOC119344645 (pectinesterase-like)
- LOC119367416 (probable pectinesterase 66)
- TRIDC7AG019310
- TRIDC1BG016840
- TRIDC6AG051650
- TRIDC2BG026110
- TRIDC1AG039420
- TRIDC3AG058170
- TRIDC7BG036340
- LOC119299010 (pectinesterase-like)
- LOC119288944 (putative pectinesterase 63)
- LOC119305285 (putative pectinesterase 63)
- TRIDC5AG034900
- TRIDC4AG003820-97023
- LOC119276771 (pectinesterase-like)
- TRIDC5BG036680
- TRIDC3BG086200
- TRIDC2AG073170
- LOC119325149 (pectinesterase-like)
- LOC119277244 (pectinesterase-like)
- LOC119340523 (probable pectinesterase/pectinesterase inhibitor 41)
- TRIDC2AG022050
- LOC119367905 (pectinesterase-like)
- LOC119281342 (putative pectinesterase 11)
- LOC119358911 (probable pectinesterase/pectinesterase inhibitor 21)
- TRIDC4AG039440
- LOC119318253 (pectinesterase/pectinesterase inhibitor PPE8B-like)
- LOC119362351 (probable pectinesterase 53)
- TRIDC2BG062880
- TRIDC4BG022780
- TRIDC2AG044620
- LOC119269248 (pectinesterase-like)
- LOC119281200 (pectinesterase-like)
- TRIDC5BG069530
- LOC119320296 (pectinesterase-like)
- LOC119293684 (pectinesterase-like)

MapMan bin: Cell wall organisation > pectin > homogalacturonan > modification and degradation
Identifier: 21.3.1.2
Parent bin: Cell wall organisation > pectin > homogalacturonan
Child terms with annotated genes: Cell wall organisation > pectin > homogalacturonan > modification and degradation > pectin methylesterase (59)
